Organism: Mesorhizobium helmanticense. Proteins placed by automatic annotation (unreviewed entries).

Sub-pathway: glutaryl-CoA from L-lysine
Step 6 of 6: dihydrolipoyllysine-residue succinyltransferase (EC 2.3.1.61). Genes: C9427_24000 (A0A2T4IQU9)
  N(6)-[(R)-dihydrolipoyl]-L-lysyl-[protein] + succinyl-CoA = N(6)-[(R)-S(8)-succinyldihydrolipoyl]-L-lysyl-[protein] + CoA [RHEA:15213]

Pathway: L-lysine degradation via saccharopine pathway (amino-acid degradation) in Mesorhizobium helmanticense.
